Oxidative phosphorylation in Scophthalmus maximus

Class: Energy metabolism. Proteins placed by automatic annotation (unreviewed entries).

Member: cytochrome-c oxidase (EC 7.1.1.9). Genes: A0EZS6, COI (B6CUD3), COX1 (A0A7G3SUA6)
  4 Fe(II)-[cytochrome c] + O2 + 8 H(+)(in) = 4 Fe(III)-[cytochrome c] + 2 H2O + 4 H(+)(out) [RHEA:11436]
Member: protein-serine/threonine phosphatase (EC 3.1.3.16); protein-tyrosine-phosphatase (EC 3.1.3.48). Genes: SMAX5B_012491 (A0A2U9BCG7)
  O-phospho-L-threonyl-[protein] + H2O = L-threonyl-[protein] + phosphate [RHEA:47004]
  O-phospho-L-tyrosyl-[protein] + H2O = L-tyrosyl-[protein] + phosphate [RHEA:10684]
  O-phospho-L-seryl-[protein] + H2O = L-seryl-[protein] + phosphate [RHEA:20629]
Member. Genes: SMAX5B_010083 (A0A2U9BXQ4)
  L-aspartyl-[protein] + NAD(+) = 4-O-(ADP-D-ribosyl)-L-aspartyl-[protein] + nicotinamide [RHEA:54424]
  L-cysteinyl-[protein] + NAD(+) = S-(ADP-D-ribosyl)-L-cysteinyl-[protein] + nicotinamide + H(+) [RHEA:56612]
Other members. Genes: SMAX5B_004114 (A0A2U9B7W5), SMAX5B_016414 (A0A2U9BDU1), SMAX5B_013167 (A0A2U9BDU3), SMAX5B_018769 (A0A2U9BQW3), SMAX5B_007270 (A0A2U9BQZ4), SMAX5B_010821 (A0A2U9BTR3), SMAX5B_007158 (A0A2U9BW90), SMAX5B_011622 (A0A2U9BZ77), SMAX5B_011216 (A0A2U9CRS0)
